EIF5A hypusination in Nothocercus nigrocapillus

Class: Protein modification. Proteins placed by automatic annotation (unreviewed entries).

Member: deoxyhypusine monooxygenase (EC 1.14.99.29). Genes: Dohh (NOTNIG_R01141, A0A851TP41)
  [eIF5A protein]-deoxyhypusine + AH2 + O2 = [eIF5A protein]-hypusine + A + H2O [RHEA:14101]
